Organism: Triticum turgidum
Source: MapMan bin assignment (PLAZA 5.0)

Genes assigned to this bin (2):
- TRITD1Av1G231040
- TRITD1Bv1G228410

MapMan bin: DNA damage response > homologous recombination repair (HR) > Smc5-Smc6 complex > NSE2-SMC5-SMC6 subcomplex > component SMC5
Identifier: 14.3.6.1.1
Parent bin: DNA damage response > homologous recombination repair (HR) > Smc5-Smc6 complex > NSE2-SMC5-SMC6 subcomplex
